One subsystem of Nitrospira sp. isolate NOB03 (Dengtongchu/Genome-metabolic-model), a genome-scale metabolic model of Nitrospira sp.: 173 reactions and 61 genes (part 2 of 2).
The model file names no subsystems; reactions are grouped by the subsystem or pathway that their identifiers have in BiGG, VMH, KEGG or MetaCyc, so a group may be only a fragment of its pathway.

- ATP [cytosol] + H2O [cytosol] + 1,2-didodecanoyl-sn-glycerol 3-phosphate [cytosol] -> ADP [cytosol] + H+ [cytosol] + 1,2-didodecanoyl-sn-glycerol 3-phosphate [periplasm] + Phosphate [cytosol]. Phosphatidate transport via ABC system (n-C12:0, periplasm), encoded by MEX5216636_1 or MEX5217854_1.
- ATP [cytosol] + H2O [cytosol] + 1,2-ditetradecanoyl-sn-glycerol 3-phosphate [cytosol] -> ADP [cytosol] + H+ [cytosol] + 1,2-ditetradecanoyl-sn-glycerol 3-phosphate [periplasm] + Phosphate [cytosol]. Phosphatidate transport via ABC system (n-C14:0, periplasm), encoded by MEX5216636_1 or MEX5217854_1.
- ATP [cytosol] + H2O [cytosol] + 1,2-ditetradec-7-enoyl-sn-glycerol 3-phosphate [cytosol] -> ADP [cytosol] + H+ [cytosol] + 1,2-ditetradec-7-enoyl-sn-glycerol 3-phosphate [periplasm] + Phosphate [cytosol]. Phosphatidate transport via ABC system (n-C14:1, periplasm), encoded by MEX5216636_1 or MEX5217854_1.
- ATP [cytosol] + H2O [cytosol] + 1,2-dihexadecanoyl-sn-glycerol 3-phosphate [cytosol] -> ADP [cytosol] + H+ [cytosol] + 1,2-dihexadecanoyl-sn-glycerol 3-phosphate [periplasm] + Phosphate [cytosol]. Phosphatidate transport via ABC system (n-C16:0, periplasm), encoded by MEX5216636_1 or MEX5217854_1.
- ATP [cytosol] + H2O [cytosol] + 1,2-dihexadec-9-enoyl-sn-glycerol 3-phosphate [cytosol] -> ADP [cytosol] + H+ [cytosol] + 1,2-dihexadec-9-enoyl-sn-glycerol 3-phosphate [periplasm] + Phosphate [cytosol]. Phosphatidate transport via ABC system (n-C16:1, periplasm), encoded by MEX5216636_1 or MEX5217854_1.
- ATP [cytosol] + H2O [cytosol] + 1,2-dioctadecanoyl-sn-glycerol 3-phosphate [cytosol] -> ADP [cytosol] + H+ [cytosol] + 1,2-dioctadecanoyl-sn-glycerol 3-phosphate [periplasm] + Phosphate [cytosol]. Phosphatidate transport via ABC system (n-C18:0, periplasm), encoded by MEX5216636_1 or MEX5217854_1.
- ATP [cytosol] + H2O [cytosol] + 1,2-dioctadec-11-enoyl-sn-glycerol 3-phosphate [cytosol] -> ADP [cytosol] + H+ [cytosol] + 1,2-dioctadec-11-enoyl-sn-glycerol 3-phosphate [periplasm] + Phosphate [cytosol]. Phosphatidate transport via ABC system (n-C18:1, periplasm), encoded by MEX5216636_1 or MEX5217854_1.
- ATP [cytosol] + H2O [cytosol] + Phosphatidylethanolamine (didodecanoyl, n-C12:0) [cytosol] -> ADP [cytosol] + H+ [cytosol] + Phosphatidylethanolamine (didodecanoyl, n-C12:0) [periplasm] + Phosphate [cytosol]. Phosphatidylethanolamine transport via ABC system (n-C12:0, periplasm), encoded by MEX5216636_1 or MEX5217854_1.
- ATP [cytosol] + H2O [cytosol] + Phosphatidylethanolamine (ditetradecanoyl, n-C14:0) [cytosol] -> ADP [cytosol] + H+ [cytosol] + Phosphatidylethanolamine (ditetradecanoyl, n-C14:0) [periplasm] + Phosphate [cytosol]. Phosphatidylethanolamine transport via ABC system (n-C14:0, periplasm), encoded by MEX5216636_1 or MEX5217854_1.
- ATP [cytosol] + H2O [cytosol] + Phosphatidylethanolamine (ditetradec-7-enoyl, n-C14:1) [cytosol] -> ADP [cytosol] + H+ [cytosol] + Phosphatidylethanolamine (ditetradec-7-enoyl, n-C14:1) [periplasm] + Phosphate [cytosol]. Phosphatidylethanolamine transport via ABC system (n-C14:1, periplasm), encoded by MEX5216636_1 or MEX5217854_1.
- ATP [cytosol] + H2O [cytosol] + Phosphatidylethanolamine (dihexadecanoyl, n-C16:0) [cytosol] -> ADP [cytosol] + H+ [cytosol] + Phosphatidylethanolamine (dihexadecanoyl, n-C16:0) [periplasm] + Phosphate [cytosol]. Phosphatidylethanolamine transport via ABC system (n-C16:0, periplasm), encoded by MEX5216636_1 or MEX5217854_1.
- ATP [cytosol] + H2O [cytosol] + Phosphatidylethanolamine (dihexadec-9enoyl, n-C16:1) [cytosol] -> ADP [cytosol] + H+ [cytosol] + Phosphatidylethanolamine (dihexadec-9enoyl, n-C16:1) [periplasm] + Phosphate [cytosol]. Phosphatidylethanolamine transport via ABC system (n-C16:1, periplasm), encoded by MEX5216636_1 or MEX5217854_1.
- ATP [cytosol] + H2O [cytosol] + Phosphatidylethanolamine (dioctadecanoyl, n-C18:0) [cytosol] -> ADP [cytosol] + H+ [cytosol] + Phosphatidylethanolamine (dioctadecanoyl, n-C18:0) [periplasm] + Phosphate [cytosol]. Phosphatidylethanolamine transport via ABC system (n-C18:0, periplasm), encoded by MEX5216636_1 or MEX5217854_1.
- ATP [cytosol] + H2O [cytosol] + Phosphatidylethanolamine (dioctadec-11-enoyl, n-C18:1) [cytosol] -> ADP [cytosol] + H+ [cytosol] + Phosphatidylethanolamine (dioctadec-11-enoyl, n-C18:1) [periplasm] + Phosphate [cytosol]. Phosphatidylethanolamine transport via ABC system (n-C18:1, periplasm), encoded by MEX5216636_1 or MEX5217854_1.
- ATP [cytosol] + H2O [cytosol] + Phosphatidylglycerol (didodecanoyl, n-C12:0) [cytosol] -> ADP [cytosol] + H+ [cytosol] + Phosphatidylglycerol (didodecanoyl, n-C12:0) [periplasm] + Phosphate [cytosol]. Phosphatidylglycerol transport via ABC system (n-C12:0, periplasm), encoded by MEX5216636_1 or MEX5217854_1.
- ATP [cytosol] + H2O [cytosol] + Phosphatidylglycerol (ditetradecanoyl, n-C14:0) [cytosol] -> ADP [cytosol] + H+ [cytosol] + Phosphatidylglycerol (ditetradecanoyl, n-C14:0) [periplasm] + Phosphate [cytosol]. Phosphatidylglycerol transport via ABC system (n-C14:0, periplasm), encoded by MEX5216636_1 or MEX5217854_1.
- ATP [cytosol] + H2O [cytosol] + Phosphatidylglycerol (ditetradec-7-enoyl, n-C14:1) [cytosol] -> ADP [cytosol] + H+ [cytosol] + Phosphatidylglycerol (ditetradec-7-enoyl, n-C14:1) [periplasm] + Phosphate [cytosol]. Phosphatidylglycerol transport via ABC system (n-C14:1, periplasm), encoded by MEX5216636_1 or MEX5217854_1.
- ATP [cytosol] + H2O [cytosol] + Phosphatidylglycerol (dihexadecanoyl, n-C16:0) [cytosol] -> ADP [cytosol] + H+ [cytosol] + Phosphatidylglycerol (dihexadecanoyl, n-C16:0) [periplasm] + Phosphate [cytosol]. Phosphatidylglycerol transport via ABC system (n-C16:0, periplasm), encoded by MEX5216636_1 or MEX5217854_1.
- ATP [cytosol] + H2O [cytosol] + Phosphatidylglycerol (dihexadec-9-enoyl, n-C16:1) [cytosol] -> ADP [cytosol] + H+ [cytosol] + Phosphatidylglycerol (dihexadec-9-enoyl, n-C16:1) [periplasm] + Phosphate [cytosol]. Phosphatidylglycerol transport via ABC system (n-C16:1, periplasm), encoded by MEX5216636_1 or MEX5217854_1.
- ATP [cytosol] + H2O [cytosol] + Phosphatidylglycerol (dioctadecanoyl, n-C18:0) [cytosol] -> ADP [cytosol] + H+ [cytosol] + Phosphatidylglycerol (dioctadecanoyl, n-C18:0) [periplasm] + Phosphate [cytosol]. Phosphatidylglycerol transport via ABC system (n-C18:0, periplasm), encoded by MEX5216636_1 or MEX5217854_1.
- ATP [cytosol] + H2O [cytosol] + Phosphatidylglycerol (dioctadec-11-enoyl, n-C18:1) [cytosol] -> ADP [cytosol] + H+ [cytosol] + Phosphatidylglycerol (dioctadec-11-enoyl, n-C18:1) [periplasm] + Phosphate [cytosol]. Phosphatidylglycerol transport via ABC system (n-C18:1, periplasm), encoded by MEX5216636_1 or MEX5217854_1.
- ATP [cytosol] + H2O [cytosol] + Phosphatidylglycerophosphate (didodecanoyl, n-C12:0) [cytosol] -> ADP [cytosol] + H+ [cytosol] + Phosphatidylglycerophosphate (didodecanoyl, n-C12:0) [periplasm] + Phosphate [cytosol]. Phosphatidylglycerophosphate transport via ABC system (n-C12:0, periplasm), encoded by MEX5216636_1 or MEX5217854_1.
- ATP [cytosol] + H2O [cytosol] + Phosphatidylglycerophosphate (ditetradecanoyl, n-C14:0) [cytosol] -> ADP [cytosol] + H+ [cytosol] + Phosphatidylglycerophosphate (ditetradecanoyl, n-C14:0) [periplasm] + Phosphate [cytosol]. Phosphatidylglycerophosphate transport via ABC system (n-C14:0, periplasm), encoded by MEX5216636_1 or MEX5217854_1.
- ATP [cytosol] + H2O [cytosol] + Phosphatidylglycerophosphate (ditetradec-7-enoyl, n-C14:1) [cytosol] -> ADP [cytosol] + H+ [cytosol] + Phosphatidylglycerophosphate (ditetradec-7-enoyl, n-C14:1) [periplasm] + Phosphate [cytosol]. Phosphatidylglycerophosphate transport via ABC system (n-C14:1, periplasm), encoded by MEX5216636_1 or MEX5217854_1.
- ATP [cytosol] + H2O [cytosol] + Phosphatidylglycerophosphate (dihexadecanoyl, n-C16:0) [cytosol] -> ADP [cytosol] + H+ [cytosol] + Phosphatidylglycerophosphate (dihexadecanoyl, n-C16:0) [periplasm] + Phosphate [cytosol]. Phosphatidylglycerophosphate transport via ABC system (n-C16:0, periplasm), encoded by MEX5216636_1 or MEX5217854_1.
- ATP [cytosol] + H2O [cytosol] + Phosphatidylglycerophosphate (dihexadec-9-enoyl, n-C16:1) [cytosol] -> ADP [cytosol] + H+ [cytosol] + Phosphatidylglycerophosphate (dihexadec-9-enoyl, n-C16:1) [periplasm] + Phosphate [cytosol]. Phosphatidylglycerophosphate transport via ABC system (n-C16:1, periplasm), encoded by MEX5216636_1 or MEX5217854_1.
- ATP [cytosol] + H2O [cytosol] + Phosphatidylglycerophosphate (dioctadecanoyl, n-C18:0) [cytosol] -> ADP [cytosol] + H+ [cytosol] + Phosphatidylglycerophosphate (dioctadecanoyl, n-C18:0) [periplasm] + Phosphate [cytosol]. Phosphatidylglycerophosphate transport via ABC system (n-C18:0, periplasm), encoded by MEX5216636_1 or MEX5217854_1.
- ATP [cytosol] + H2O [cytosol] + Phosphatidylglycerophosphate (dioctadec-11-enoyl, n-C18:1) [cytosol] -> ADP [cytosol] + H+ [cytosol] + Phosphatidylglycerophosphate (dioctadec-11-enoyl, n-C18:1) [periplasm] + Phosphate [cytosol]. Phosphatidylglycerophosphate transport via ABC system (n-C18:1, periplasm), encoded by MEX5216636_1 or MEX5217854_1.
- H2O [cytosol] + Diphosphate [cytosol] -> H+ [periplasm] + 2 Phosphate [cytosol]. Inorganic diphosphatase (one proton translocation) (periplasm) (EC 3.6.1.1), encoded by MEX5216714_1.
- H+ [periplasm] + Propionate (n-C3:0) [periplasm] -> H+ [cytosol] + Propionate (n-C3:0) [cytosol]. H+/Propionate symporter (periplasm), no gene assigned.
- ATP [cytosol] + H2O [cytosol] + L-Prolinylglycine [periplasm] -> ADP [cytosol] + H+ [cytosol] + Phosphate [cytosol] + L-Prolinylglycine [cytosol]. L-Prolinylglycine (Pro-Gly) transport via ABC system (periplasm), no gene assigned.
- ATP [cytosol] + H2O [cytosol] + L-Proline [periplasm] -> ADP [cytosol] + H+ [cytosol] + Phosphate [cytosol] + L-Proline [cytosol]. L-proline transport via ABC system (periplasm), encoded by MEX5216809_1 or MEX5217225_1 or MEX5219000_1 or (MEX5216809_1 and MEX5216810_1).
- ATP [cytosol] + H2O [cytosol] + Putrescine [periplasm] -> ADP [cytosol] + H+ [cytosol] + Phosphate [cytosol] + Putrescine [cytosol]. Putrescine transport via ABC system (periplasm) (EC 3.6.3.31), encoded by MEX5219113_1 or MEX5219762_1 or MEX5219764_1 or (MEX5219762_1 and MEX5219764_1) or (MEX5219762_1 and MEX5219763_1 and MEX5219764_1).
- H+ [periplasm] + Pyruvate [periplasm] -> H+ [cytosol] + Pyruvate [cytosol]. Pyruvate reversible transport via proton symport (periplasm), no gene assigned.
- P-methyltoluene [periplasm] -> P-methyltoluene [cytosol]. P methyltoluene passive diffusion, no gene assigned.
- 3 hydroxynonanoic acid [periplasm] <-> 3 hydroxynonanoic acid [cytosol]. R 3 Hydroxy acid transport diffusion C90   periplasm, no gene assigned.
- 3 Hydroxy 6acetylthiohexanoic acid [periplasm] <-> 3 Hydroxy 6acetylthiohexanoic acid [cytosol]. R 3 Hydroxyacetylthio acid transport diffusion C60   periplasm, no gene assigned.
- ATP [cytosol] + H2O [cytosol] + D-Ribose [periplasm] -> ADP [cytosol] + H+ [cytosol] + Phosphate [cytosol] + D-Ribose [cytosol]. D-ribose transport via ABC system (periplasm) (EC 3.6.3.17), encoded by MEX5219113_1 or MEX5219879_1.
- ATP [cytosol] + H2O [cytosol] + Salmochelin-S4 [cytosol] -> ADP [cytosol] + H+ [cytosol] + Phosphate [cytosol] + Salmochelin-S4 [periplasm]. Salmochelin S4 transport via ABC system periplasm, no gene assigned.
- ATP [cytosol] + H2O [cytosol] + Sulfite [periplasm] -> ADP [cytosol] + H+ [cytosol] + Phosphate [cytosol] + Sulfite [cytosol]. Sulfite transport via ABC system (periplasm), encoded by (MEX5218673_1 and MEX5218674_1 and MEX5218675_1) or (MEX5219195_1 and MEX5219196_1 and MEX5219197_1 and MEX5219198_1).
- ATP [cytosol] + H2O [cytosol] + Spermidine [periplasm] -> ADP [cytosol] + H+ [cytosol] + Phosphate [cytosol] + Spermidine [cytosol]. Spermidine transport via ABC system (periplasm) (EC 3.6.3.31), encoded by MEX5219764_1 or (MEX5219762_1 and MEX5219763_1 and MEX5219764_1).
- ATP [cytosol] + H2O [cytosol] + Sulfoacetate [periplasm] -> ADP [cytosol] + H+ [cytosol] + Phosphate [cytosol] + Sulfoacetate [cytosol]. Sulfoacetate transport via ABC system (periplasm), encoded by MEX5219113_1.
- ATP [cytosol] + H2O [cytosol] + Taurine [periplasm] -> ADP [cytosol] + H+ [cytosol] + Phosphate [cytosol] + Taurine [cytosol]. Taurine transport via ABC system (periplasm) (EC 3.6.3.36), no gene assigned.
- Thiocyanate [periplasm] <-> Thiocyanate [cytosol]. Thiocyanate transport via diffusion  periplasm to periplasm, spontaneous (no gene).
- 2 4 6 Trinitrotoluene [periplasm] -> 2 4 6 Trinitrotoluene [cytosol]. Trinitrotoluene transport via diffusion  periplasm to cytosol  irreversible, no gene assigned.
- H+ [periplasm] + Tetracycline [periplasm] -> H+ [cytosol] + Tetracycline [cytosol]. Tetracycline transport, no gene assigned.
- Urea [periplasm] <-> Urea [cytosol]. Urea transport via facilitate diffusion (periplasm), encoded by MEX5219457_1.
- H+ [periplasm] + L-Valine [cytosol] -> H+ [cytosol] + L-Valine [periplasm]. L-valine transport out via proton antiport (periplasm), no gene assigned.
- H+ [periplasm] + Vanillate [periplasm] -> H+ [cytosol] + Vanillate [cytosol]. Vanillateproton symport transport, encoded by MEX5216766_1.
- H+ [periplasm] + Vanillin [periplasm] -> H+ [cytosol] + Vanillin [cytosol]. Vanillinproton symport transport, encoded by MEX5216766_1.
- ATP [cytosol] + H2O [cytosol] + (2R,4S)-2-methyl-2,3,3,4-tetrahydroxytetrahydrofuran [periplasm] -> ADP [cytosol] + H+ [cytosol] + (2R,4S)-2-methyl-2,3,3,4-tetrahydroxytetrahydrofuran [cytosol] + Phosphate [cytosol]. Autoinducer-2 ABC transporter, no gene assigned.
- (2R,4S)-2-methyl-2,3,3,4-tetrahydroxytetrahydrofuran [cytosol] -> (2R,4S)-2-methyl-2,3,3,4-tetrahydroxytetrahydrofuran [periplasm]. Quorum signal AI-2 exporter, encoded by MEX5218003_1.
- ATP [cytosol] + Calcium [cytosol] + H2O [cytosol] -> ADP [cytosol] + Calcium [periplasm] + H+ [cytosol] + Phosphate [cytosol]. Calcium transport via ABC system (periplasm) (EC 3.6.3.8), no gene assigned.
- ATP [cytosol] + Calcium [periplasm] + H2O [cytosol] -> ADP [cytosol] + Calcium [cytosol] + H+ [cytosol] + Phosphate [cytosol]. Calcium transport via ABC system (periplasm) (EC 3.6.3.8), encoded by MEX5219603_1 or MEX5219923_1.
- Cadmium [cytosol] + H+ [periplasm] + Potassium [periplasm] -> Cadmium [periplasm] + H+ [cytosol] + Potassium [cytosol]. Cadmium (Cd+2) transport out via proton antiport (periplasm), encoded by MEX5217155_1 or (MEX5216561_1 and MEX5217155_1) or (MEX5217219_1 and MEX5217357_1 and MEX5219760_1) or (MEX5216561_1 and MEX5217219_1 and MEX5217357_1 and MEX5219760_1).
- Potassium [cytosol] + Ammonium [periplasm] -> Potassium [periplasm] + Ammonium [cytosol]. Ammonium transport out via K+ antiport (periplasm), encoded by MEX5219448_1.
- Co2+ [cytosol] + H+ [periplasm] + Potassium [periplasm] -> Co2+ [periplasm] + H+ [cytosol] + Potassium [cytosol]. Cobalt transport out via proton antiporter (periplasm), encoded by MEX5217155_1 or (MEX5216561_1 and MEX5217155_1) or (MEX5217219_1 and MEX5217357_1 and MEX5219760_1) or (MEX5216561_1 and MEX5217219_1 and MEX5217357_1 and MEX5219760_1).
- Fe2+ [cytosol] + H+ [periplasm] + Potassium [periplasm] -> Fe2+ [periplasm] + H+ [cytosol] + Potassium [cytosol]. Iron(II) transport out via antiport (periplasm), encoded by MEX5217155_1 or (MEX5216561_1 and MEX5217155_1) or (MEX5217219_1 and MEX5217357_1 and MEX5219760_1) or (MEX5216561_1 and MEX5217219_1 and MEX5217357_1 and MEX5219760_1).
- Fe2+ [periplasm] + GTP [cytosol] + H2O [cytosol] -> Fe2+ [cytosol] + GDP [cytosol] + H+ [cytosol] + Phosphate [cytosol]. Iron (II) transport via ABC system (GTP) (periplasm), encoded by MEX5217616_1.
- ATP [cytosol] + H2O [cytosol] + Potassium [periplasm] -> ADP [cytosol] + H+ [periplasm] + Potassium [cytosol] + Phosphate [cytosol]. H+/K+ gastric/non-gastric P-ATPase and ABC ATPase (periplasm) (EC 3.6.3.10, 3.6.3.12), encoded by MEX5217585_1 and MEX5217587_1.
- H+ [periplasm] + Potassium [periplasm] + Nickel [cytosol] -> H+ [cytosol] + Potassium [cytosol] + Nickel [periplasm]. Nickel transport out via antiport (periplasm), encoded by MEX5217155_1 or (MEX5216561_1 and MEX5217155_1) or (MEX5217219_1 and MEX5217357_1 and MEX5219760_1) or (MEX5216561_1 and MEX5217219_1 and MEX5217357_1 and MEX5219760_1).
- H+ [periplasm] + Potassium [periplasm] + Zinc [cytosol] -> H+ [cytosol] + Potassium [cytosol] + Zinc [periplasm]. Zinc transport out via antiport (periplasm), encoded by MEX5217155_1 or (MEX5216561_1 and MEX5217155_1) or (MEX5217219_1 and MEX5217357_1 and MEX5219760_1) or (MEX5216561_1 and MEX5217219_1 and MEX5217357_1 and MEX5219760_1).
- ATP [cytosol] + Choline [periplasm] + H2O [cytosol] -> ADP [cytosol] + Choline [cytosol] + H+ [cytosol] + Phosphate [cytosol]. Choline transport via ABC system (periplasm), encoded by MEX5216809_1 or (MEX5216809_1 and MEX5216810_1).
- Choline [cytosol] + H+ [periplasm] -> Choline [periplasm] + H+ [cytosol]. Choline transport via proton antiport (periplasm), encoded by MEX5219284_1.
- ATP [cytosol] + D-Carnitine [periplasm] + H2O [cytosol] -> ADP [cytosol] + D-Carnitine [cytosol] + H+ [cytosol] + Phosphate [cytosol]. D-carnitine transport via ABC system (periplasm), encoded by MEX5219000_1.
- D-Carnitine [cytosol] + L-Carnitine [periplasm] -> D-Carnitine [periplasm] + L-Carnitine [cytosol]. L-carnitine/D-carnitine antiporter (periplasm), no gene assigned.
- ATP [cytosol] + L-Cysteine [periplasm] + H2O [cytosol] -> ADP [cytosol] + L-Cysteine [cytosol] + H+ [cytosol] + Phosphate [cytosol]. L-cysteine uptake via ABC system (periplasm) (EC 3.6.3.21), encoded by MEX5219113_1.
- L-Cysteine [cytosol] -> L-Cysteine [periplasm]. L-cysteine export via facilitated transport, no gene assigned.
- ATP [cytosol] + Glycine betaine [periplasm] + H2O [cytosol] -> ADP [cytosol] + Glycine betaine [cytosol] + H+ [cytosol] + Phosphate [cytosol]. Glycine betaine transport via ABC system (periplasm), encoded by MEX5216809_1 or MEX5219000_1 or (MEX5216809_1 and MEX5216810_1).
- Glycine betaine [cytosol] + H+ [periplasm] -> Glycine betaine [periplasm] + H+ [cytosol]. Glycine betaine transport via proton antiport (periplasm), encoded by MEX5219284_1.
- ATP [cytosol] + H2O [cytosol] + L-Lysine [periplasm] -> ADP [cytosol] + H+ [cytosol] + L-Lysine [cytosol] + Phosphate [cytosol]. L-lysine transport via ABC system (periplasm) (EC 3.6.3.21), encoded by MEX5219113_1 or MEX5219381_1.
- H+ [periplasm] + L-Lysine [cytosol] -> H+ [cytosol] + L-Lysine [periplasm]. L-lysine transport out via proton antiport (cytoplasm to periplasm), no gene assigned.
- Manganese [cytosol] -> Manganese [periplasm]. Manganese transport in via permease (no H+), no gene assigned.
- H+ [periplasm] + Manganese [periplasm] -> H+ [cytosol] + Manganese [cytosol]. Manganese (Mn+2) transport in via proton symport (periplasm), encoded by MEX5219816_1.
- ATP [cytosol] + H2O [cytosol] + Protoheme [periplasm] -> ADP [cytosol] + H+ [cytosol] + Protoheme [cytosol] + Phosphate [cytosol]. Protoheme transport via ABC system  periplasm to cytosol, encoded by MEX5217935_1 and MEX5218552_1.
- ATP [cytosol] + H2O [cytosol] + Protoheme [cytosol] -> ADP [cytosol] + H+ [cytosol] + Protoheme [periplasm] + Phosphate [cytosol]. Protoheme transport via ABC system (periplasm) (EC 3.6.3.41), encoded by MEX5219016_1.

Subsystem: Transport, Inner Membrane